Organism: Stenotrophomonas chelatiphaga. Proteins placed by automatic annotation (unreviewed entries).

Sub-pathway: L-seryl-tRNA(Sec) from L-serine and tRNA(Sec)
Step 1 of 1: serine--tRNA ligase (EC 6.1.1.11). Genes: serS (ABB28_00690, A0A0R0D600)
  tRNA(Sec) + L-serine + ATP = L-seryl-tRNA(Sec) + AMP + diphosphate + H(+) [RHEA:42580]
  tRNA(Ser) + L-serine + ATP = L-seryl-tRNA(Ser) + AMP + diphosphate + H(+) [RHEA:12292]

Pathway: selenocysteinyl-tRNA(Sec) biosynthesis (aminoacyl-trna biosynthesis) in Stenotrophomonas chelatiphaga.
